Organism: Halomonas heilongjiangensis. Proteins placed by automatic annotation (unreviewed entries).

Sub-pathway: UDP-N-acetyl-alpha-D-glucosamine from N-acetyl-alpha-D-glucosamine 1-phosphate
Step 1 of 1: UDP-N-acetylglucosamine diphosphorylase (EC 2.7.7.23); glucosamine-1-phosphate N-acetyltransferase (EC 2.3.1.157). Genes: glmU (C1H66_03645, A0A2N7TSM4)
  N-acetyl-alpha-D-glucosamine 1-phosphate + UTP + H(+) = UDP-N-acetyl-alpha-D-glucosamine + diphosphate [RHEA:13509]
  alpha-D-glucosamine 1-phosphate + acetyl-CoA = N-acetyl-alpha-D-glucosamine 1-phosphate + CoA + H(+) [RHEA:13725]

Pathway: UDP-N-acetyl-alpha-D-glucosamine biosynthesis (nucleotide-sugar biosynthesis) in Halomonas heilongjiangensis.
